Glycerophospholipid metabolism in Lactobacillus salivarius ERR2221301
Subsystem of AGORA2 Lactobacillus salivarius ERR2221301, a genome-scale metabolic model of Lactobacillus salivarius ERR2221301, version 2.01. It holds 112 reactions and 16 genes.
Reactions are grouped by the subsystem they have in other AGORA2 strains.

reaction | equation | compartment | EC | gene rule | PMID
AIHPDCOATA: 14-methyl-hexa-decanoyl-ACP[acyl-carrier-protein] transferase | 14-methyl-hexa-decanoyl-ACP + CoA <-> acyl carrier protein + fa12coa,Anteiso-C17:0 CoA Anteisoheptadecanoyl-CoA | cytoplasm | 2.3.1.180 | ERR2221301.contigs.RAST.CDS.1484 | -
2MBCOATA: 2-methylbutanoyl-CoA[acyl-carrier-protein] transferase | 2-methylbutanoyl-CoA(4-) + acyl carrier protein <-> 2-methylbutanoyl-ACP,2-methylbutyryl-ACP + CoA | cytoplasm | 2.3.1.180 | ERR2221301.contigs.RAST.CDS.1484 | -
AIPDCOATA: 12-methyl-tetra-decanoyl-ACP[acyl-carrier-protein] transferase | 12-methyl-tetra-decanoyl-ACP + CoA <-> acyl carrier protein + fa4coa,Anteiso-C15:0 CoA Anteisopentadecanoyl-CoA | cytoplasm | 2.3.1.180 | ERR2221301.contigs.RAST.CDS.1484 | -
IBCOATA: 2-methylpropionyl-CoA[acyl-carrier-protein] transferase | acyl carrier protein + isobutyryl-CoA(4-) <-> 2-methylpropionyl-ACP,isobutyryl-ACP + CoA | cytoplasm | 2.3.1.180 | ERR2221301.contigs.RAST.CDS.1484 | -
IHDCOATA: 14-methyl-pentadecanoyl-ACP[acyl-carrier-protein] transferase | 14-methyl-pentadecanoyl-ACP + CoA <-> acyl carrier protein + fa6coa,Iso-C16:0 CoA Isohexadecanoyl-CoA | cytoplasm | 2.3.1.180 | ERR2221301.contigs.RAST.CDS.1484 | -
IHPDCOATA: 15-methyl-hexa-decanoyl-ACP[acyl-carrier-protein] transferase | 15-methyl-hexa-decanoyl-ACP + CoA <-> acyl carrier protein + fa11coa, Iso-C17:0 CoA Isoheptadecanoyl-CoA | cytoplasm | 2.3.1.180 | ERR2221301.contigs.RAST.CDS.1484 | -
IPDCOATA: 13-methyl-tetra-decanoyl-ACP[acyl-carrier-protein] transferase | 13-methyl-tetra-decanoyl-ACP + CoA <-> acyl carrier protein + fa3coa,Iso-C15:0 CoA Isopentadecanoyl-CoA | cytoplasm | 2.3.1.180 | ERR2221301.contigs.RAST.CDS.1484 | -
ITDCOATA: 12-methyl-tridecanoyl-ACP[acyl-carrier-protein] transferase | 12-methyl-tridecanoyl-ACP + CoA <-> acyl carrier protein + fa1coa,Iso-C14:0 CoA Isotetradecanoyl-CoA | cytoplasm | 2.3.1.180 | ERR2221301.contigs.RAST.CDS.1484 | -
IVCOATA: 3-methylbutanoyl-CoA[acyl-carrier-protein] transferase | acyl carrier protein + Isovaleryl-CoA <-> 3-methylbutanoyl-ACP,isovaleryl-ACP + CoA | cytoplasm | 2.3.1.180 | ERR2221301.contigs.RAST.CDS.1484 | -
PMTCOATA: hexadecanoyl-ACP[acyl-carrier-protein] transferase | CoA + Palmitoyl-ACP (n-C16:0ACP) <-> acyl carrier protein + Palmitoyl-CoA (n-C16:0CoA) | cytoplasm | 2.3.1.180 | ERR2221301.contigs.RAST.CDS.1484 | -
STCOATA: stearyl-ACP[acyl-carrier-protein] transferase | CoA + Octadecanoyl-ACP (n-C18:0ACP) <-> acyl carrier protein + Stearoyl-CoA (n-C18:0CoA) | cytoplasm | 2.3.1.180 | ERR2221301.contigs.RAST.CDS.1484 | -
TDCOATA: tetradecanoyl-ACP[acyl-carrier-protein] transferase | CoA + Myristoyl-ACP (n-C14:0ACP) <-> acyl carrier protein + Tetradecanoyl-CoA (n-C14:0CoA) | cytoplasm | 2.3.1.180 | ERR2221301.contigs.RAST.CDS.1484 | -
ACOAAGPAT140: myristoyl-1-acylglycerol-3-phosphate O-acyltransferase | 1-tetradecanoyl-sn-glycerol 3-phosphate + Tetradecanoyl-CoA (n-C14:0CoA) -> CoA + 1,2-ditetradecanoyl-sn-glycerol 3-phosphate | cytoplasm | 2.3.1.51 | ERR2221301.contigs.RAST.CDS.1429 | -
DASYN140: CDP-diacylglycerol synthetase (n-C14:0) | CTP + H+ + 1,2-ditetradecanoyl-sn-glycerol 3-phosphate -> CDP-1,2-ditetradecanoylglycerol + Diphosphate | cytoplasm | 2.7.7.41 | ERR2221301.contigs.RAST.CDS.1376 | -
PGSA140: Phosphatidylglycerol synthase (n-C14:0) | CDP-1,2-ditetradecanoylglycerol + Glycerol 3-phosphate -> CMP + H+ + Phosphatidylglycerophosphate (ditetradecanoyl, n-C14:0) | cytoplasm | 2.7.8.5 | ERR2221301.contigs.RAST.CDS.1619 | -
ACOAAGPAT180: stearoyl-1-acylglycerol-3-phosphate O-acyltransferase | 1-octadecanoyl-sn-glycerol 3-phosphate + Stearoyl-CoA (n-C18:0CoA) -> CoA + 1,2-dioctadecanoyl-sn-glycerol 3-phosphate | cytoplasm | 2.3.1.51 | ERR2221301.contigs.RAST.CDS.1429 | -
DASYN180: CDP-diacylglycerol synthetase (n-C18:0) | CTP + H+ + 1,2-dioctadecanoyl-sn-glycerol 3-phosphate -> CDP-1,2-dioctadecanoylglycerol + Diphosphate | cytoplasm | 2.7.7.41 | ERR2221301.contigs.RAST.CDS.1376 | -
PGSA180: Phosphatidylglycerol synthase (n-C18:0) | CDP-1,2-dioctadecanoylglycerol + Glycerol 3-phosphate -> CMP + H+ + Phosphatidylglycerophosphate (dioctadecanoyl, n-C18:0) | cytoplasm | 2.7.8.5 | ERR2221301.contigs.RAST.CDS.1619 | -
PGPP180: phosphatidylglycerol phosphate phosphatase (n-C18:0) | H2O + Phosphatidylglycerophosphate (dioctadecanoyl, n-C18:0) -> Phosphatidylglycerol (dioctadecanoyl, n-C18:0) + phosphate | cytoplasm | 3.1.3.27 | - | -
CLPNS180: stearoyl-cardiolipin synthase | 2 Phosphatidylglycerol (dioctadecanoyl, n-C18:0) <-> cardiolipin (tetraoctadecanoyl, n-C18:0) + Glycerol | cytoplasm | 2.7.8.- | ERR2221301.contigs.RAST.CDS.1770 | -
CLPNS140: myristoyl-cardiolipin synthase | 2 Phosphatidylglycerol (ditetradecanoyl, n-C14:0) <-> cardiolipin (tetratetradecanoyl, n-C14:0) + Glycerol | cytoplasm | 2.7.8.- | ERR2221301.contigs.RAST.CDS.1770 | -
CLPNS160: palmitoyl-cardiolipin synthase | 2 Phosphatidylglycerol (dihexadecanoyl, n-C16:0) <-> cardiolipin (tetrahexadecanoyl, n-C16:0) + Glycerol | cytoplasm | 2.7.8.- | ERR2221301.contigs.RAST.CDS.1770 | -
CLPNSAI15: anteisopentadecanoyl-cardiolipin synthase | 2 Phosphatidylglycerol (12-methyl-tetradecanoyl, anteiso-C15) <-> cardiolipin (12-methyl-tetradecanoyl, anteiso-C15) + Glycerol | cytoplasm | 2.7.8.- | ERR2221301.contigs.RAST.CDS.1770 | -
CLPNSAI17: anteisoheptadecanoyl-cardiolipin synthase | 2 Phosphatidylglycerol (14-methyl-hexadecanoyl, anteiso-C17) <-> cardiolipin (14-methyl-hexadecanoyl, anteiso-C17) + Glycerol | cytoplasm | 2.7.8.- | ERR2221301.contigs.RAST.CDS.1770 | -
CLPNSI14: isotetradecanoyl-cardiolipin synthase | 2 Phosphatidylglycerol (12-methyltridecanoyl, iso-C14) <-> cardiolipin (12-methyl-tridecanoyl, iso-C14) + Glycerol | cytoplasm | 2.7.8.- | ERR2221301.contigs.RAST.CDS.1770 | -
CLPNSI15: isopentadecanoyl-cardiolipin synthase | 2 Phosphatidylglycerol (13-methyltetradecanoyl, iso-C15) <-> cardiolipin (13-methyl-tetradecanoyl, iso-C15) + Glycerol | cytoplasm | 2.7.8.- | ERR2221301.contigs.RAST.CDS.1770 | -
CLPNSI16: isohexadecanoyl-cardiolipin synthase | 2 Phosphatidylglycerol (14-methylpentadecanoyl, iso-C16) <-> cardiolipin (14-methyl-pentadecanoyl, iso-C16) + Glycerol | cytoplasm | 2.7.8.- | ERR2221301.contigs.RAST.CDS.1770 | -
CLPNSI17: isoheptadecanoyl-cardiolipin synthase | 2 Phosphatidylglycerol (15-methyl-hexadecanoyl, iso-C17) <-> cardiolipin (15-methyl-hexadecanoyl, iso-C17) + Glycerol | cytoplasm | 2.7.8.- | ERR2221301.contigs.RAST.CDS.1770 | -
GLYCDx: Glycerol dehydrogenase | Glycerol + NAD+ -> glycerone + H+ + NADH | cytoplasm | 1.1.1.6 | ERR2221301.contigs.RAST.CDS.718 | -
GLYK: Glycerol Kinase | ATP + Glycerol -> ADP + Glycerol 3-phosphate + H+ | cytoplasm | 2.7.1.30 | ERR2221301.contigs.RAST.CDS.597 | -
G3PAT120: glycerol-3-phosphate acyltransferase (C12:0) | Dodecanoyl-ACP (n-C12:0ACP) + Glycerol 3-phosphate -> 1-acyl-sn-glycerol 3-phosphate(2-) + acyl carrier protein | cytoplasm | 2.3.1.15 | ERR2221301.contigs.RAST.CDS.1901 and ERR2221301.contigs.RAST.CDS.1720 | -
AGPAT120: 1-tetradecanoyl-sn-glycerol 3-phosphate O-acyltransferase (n-C12:0) | 1-acyl-sn-glycerol 3-phosphate(2-) + Dodecanoyl-ACP (n-C12:0ACP) -> acyl carrier protein + 1,2-didodecanoyl-sn-glycerol 3-phosphate | cytoplasm | 2.3.1.51 | ERR2221301.contigs.RAST.CDS.1429 | -
DASYN120: CDP-diacylglycerol synthetase (n-C12:0) | CTP + H+ + 1,2-didodecanoyl-sn-glycerol 3-phosphate -> CDP-1,2-didodecanoylglycerol + Diphosphate | cytoplasm | 2.7.7.41 | ERR2221301.contigs.RAST.CDS.1376 | -
PGSA120: Phosphatidylglycerol synthase (n-C12:0) | CDP-1,2-didodecanoylglycerol + Glycerol 3-phosphate -> CMP + H+ + Phosphatidylglycerophosphate (didodecanoyl, n-C12:0) | cytoplasm | 2.7.8.5 | ERR2221301.contigs.RAST.CDS.1619 | -
G3PAT140: glycerol-3-phosphate acyltransferase (C14:0) | Glycerol 3-phosphate + Myristoyl-ACP (n-C14:0ACP) -> 1-tetradecanoyl-sn-glycerol 3-phosphate + acyl carrier protein | cytoplasm | 2.3.1.15 | ERR2221301.contigs.RAST.CDS.1720 and ERR2221301.contigs.RAST.CDS.1901 | -
AGPAT140: 1-tetradecanoyl-sn-glycerol 3-phosphate O-acyltransferase (n-C14:0) | 1-tetradecanoyl-sn-glycerol 3-phosphate + Myristoyl-ACP (n-C14:0ACP) -> acyl carrier protein + 1,2-ditetradecanoyl-sn-glycerol 3-phosphate | cytoplasm | 2.3.1.51 | ERR2221301.contigs.RAST.CDS.1429 | -
G3PAT141: glycerol-3-phosphate acyltransferase (C14:1) | Glycerol 3-phosphate + cis-tetradec-7-enoyl-[acyl-carrier protein] (n-C14:1) -> 1-tetradec-7-enoyl-sn-glycerol 3-phosphate + acyl carrier protein | cytoplasm | 2.3.1.15 | ERR2221301.contigs.RAST.CDS.1720 and ERR2221301.contigs.RAST.CDS.1901 | -
AGPAT141: 1-tetradec-7-enoyl-sn-glycerol 3-phosphate O-acyltransferase (n-C14:1) | 1-tetradec-7-enoyl-sn-glycerol 3-phosphate + cis-tetradec-7-enoyl-[acyl-carrier protein] (n-C14:1) -> acyl carrier protein + 1,2-ditetradec-7-enoyl-sn-glycerol 3-phosphate | cytoplasm | 2.3.1.51 | ERR2221301.contigs.RAST.CDS.1429 | -
DASYN141: CDP-diacylglycerol synthetase (n-C14:1) | CTP + H+ + 1,2-ditetradec-7-enoyl-sn-glycerol 3-phosphate -> CDP-1,2-ditetradec-7-enoylglycerol + Diphosphate | cytoplasm | 2.7.7.41 | ERR2221301.contigs.RAST.CDS.1376 | -
PGSA141: Phosphatidylglycerol synthase (n-C14:1) | CDP-1,2-ditetradec-7-enoylglycerol + Glycerol 3-phosphate -> CMP + H+ + Phosphatidylglycerophosphate (ditetradec-7-enoyl, n-C14:1) | cytoplasm | 2.7.8.5 | ERR2221301.contigs.RAST.CDS.1619 | -
G3PAT160: glycerol-3-phosphate acyltransferase (C16:0) | Glycerol 3-phosphate + Palmitoyl-ACP (n-C16:0ACP) -> 1-hexadecanoyl-sn-glycerol 3-phosphate + acyl carrier protein | cytoplasm | 2.3.1.15 | ERR2221301.contigs.RAST.CDS.1901 and ERR2221301.contigs.RAST.CDS.1720 | -
ACOAAGPAT160: palmitoyl-1-acylglycerol-3-phosphate O-acyltransferase | 1-hexadecanoyl-sn-glycerol 3-phosphate + Palmitoyl-CoA (n-C16:0CoA) -> CoA + 1,2-dihexadecanoyl-sn-glycerol 3-phosphate | cytoplasm | 2.3.1.51 | ERR2221301.contigs.RAST.CDS.1429 | -
DASYN160: CDP-diacylglycerol synthetase (n-C16:0) | CTP + H+ + 1,2-dihexadecanoyl-sn-glycerol 3-phosphate -> CDP-1,2-dihexadecanoylglycerol + Diphosphate | cytoplasm | 2.7.7.41 | ERR2221301.contigs.RAST.CDS.1376 | -
PGSA160: Phosphatidylglycerol synthase (n-C16:0) | CDP-1,2-dihexadecanoylglycerol + Glycerol 3-phosphate -> CMP + H+ + Phosphatidylglycerophosphate (dihexadecanoyl, n-C16:0) | cytoplasm | 2.7.8.5 | ERR2221301.contigs.RAST.CDS.1619 | -
AGPAT160: 1-hexadecanoyl-sn-glycerol 3-phosphate O-acyltransferase (n-C16:0) | 1-hexadecanoyl-sn-glycerol 3-phosphate + Palmitoyl-ACP (n-C16:0ACP) -> acyl carrier protein + 1,2-dihexadecanoyl-sn-glycerol 3-phosphate | cytoplasm | 2.3.1.51 | ERR2221301.contigs.RAST.CDS.1429 | -
G3PAT161: glycerol-3-phosphate acyltransferase (C16:1) | Glycerol 3-phosphate + cis-hexadec-9-enoyl-[acyl-carrier protein] (n-C16:1) -> 1-hexadec-9-enoyl-sn-glycerol 3-phosphate + acyl carrier protein | cytoplasm | 2.3.1.15 | ERR2221301.contigs.RAST.CDS.1901 and ERR2221301.contigs.RAST.CDS.1720 | -
AGPAT161: 1-hexadec-7-enoyl-sn-glycerol 3-phosphate O-acyltransferase (n-C16:1) | 1-hexadec-9-enoyl-sn-glycerol 3-phosphate + cis-hexadec-9-enoyl-[acyl-carrier protein] (n-C16:1) -> acyl carrier protein + 1,2-dihexadec-9-enoyl-sn-glycerol 3-phosphate | cytoplasm | 2.3.1.51 | ERR2221301.contigs.RAST.CDS.1429 | -
DASYN161: CDP-diacylglycerol synthetase (n-C16:1) | CTP + H+ + 1,2-dihexadec-9-enoyl-sn-glycerol 3-phosphate -> CDP-1,2-dihexadec-9-enoylglycerol + Diphosphate | cytoplasm | 2.7.7.41 | ERR2221301.contigs.RAST.CDS.1376 | -
PGSA161: Phosphatidylglycerol synthase (n-C16:1) | CDP-1,2-dihexadec-9-enoylglycerol + Glycerol 3-phosphate -> CMP + H+ + Phosphatidylglycerophosphate (dihexadec-9-enoyl, n-C16:1) | cytoplasm | 2.7.8.5 | ERR2221301.contigs.RAST.CDS.1619 | -
G3PAT180: glycerol-3-phosphate acyltransferase (C18:0) | Glycerol 3-phosphate + Octadecanoyl-ACP (n-C18:0ACP) -> 1-octadecanoyl-sn-glycerol 3-phosphate + acyl carrier protein | cytoplasm | 2.3.1.15 | ERR2221301.contigs.RAST.CDS.1720 and ERR2221301.contigs.RAST.CDS.1901 | -
AGPAT180: 1-octadecanoyl-sn-glycerol 3-phosphate O-acyltransferase (n-C18:0) | 1-octadecanoyl-sn-glycerol 3-phosphate + Octadecanoyl-ACP (n-C18:0ACP) -> acyl carrier protein + 1,2-dioctadecanoyl-sn-glycerol 3-phosphate | cytoplasm | 2.3.1.51 | ERR2221301.contigs.RAST.CDS.1429 | -
G3PAT181: glycerol-3-phosphate acyltransferase (C18:1) | Glycerol 3-phosphate + cis-octadec-11-enoyl-[acyl-carrier protein] (n-C18:1) -> 1-octadec-11-enoyl-sn-glycerol 3-phosphate + acyl carrier protein | cytoplasm | 2.3.1.15 | ERR2221301.contigs.RAST.CDS.1901 and ERR2221301.contigs.RAST.CDS.1720 | -
AGPAT181: 1-octadec-7-enoyl-sn-glycerol 3-phosphate O-acyltransferase (n-C18:1) | 1-octadec-11-enoyl-sn-glycerol 3-phosphate + cis-octadec-11-enoyl-[acyl-carrier protein] (n-C18:1) -> acyl carrier protein + 1,2-dioctadec-11-enoyl-sn-glycerol 3-phosphate | cytoplasm | 2.3.1.51 | ERR2221301.contigs.RAST.CDS.1429 | -
DASYN181: CDP-diacylglycerol synthetase (n-C18:1) | CTP + H+ + 1,2-dioctadec-11-enoyl-sn-glycerol 3-phosphate -> CDP-1,2-dioctadec-11-enoylglycerol + Diphosphate | cytoplasm | 2.7.7.41 | ERR2221301.contigs.RAST.CDS.1376 | -
PGSA181: Phosphatidylglycerol synthase (n-C18:1) | CDP-1,2-dioctadec-11-enoylglycerol + Glycerol 3-phosphate -> CMP + H+ + Phosphatidylglycerophosphate (dioctadec-11-enoyl, n-C18:1) | cytoplasm | 2.7.8.5 | ERR2221301.contigs.RAST.CDS.1619 | -
G3PATAI15: anteisopentadecanoyl-glycerol-3-phosphate O-acyltransferase | fa4coa,Anteiso-C15:0 CoA Anteisopentadecanoyl-CoA + Glycerol 3-phosphate + H+ -> 1-anteisopentadecanoyl-sn-glycerol 3-phosphate (12-methyl-tetradecanoyl, anteiso-C15) + CoA | cytoplasm | 2.3.1.15 | ERR2221301.contigs.RAST.CDS.1901 and ERR2221301.contigs.RAST.CDS.1720 | -
ACOAAGPATAI15: anteisopentadecanoyl-1-acylglycerol-3-phosphate O-acyltransferase | 1-anteisopentadecanoyl-sn-glycerol 3-phosphate (12-methyl-tetradecanoyl, anteiso-C15) + fa4coa,Anteiso-C15:0 CoA Anteisopentadecanoyl-CoA -> CoA + H+ + 1,2-dianteisopentadecanoyl-sn-glycerol 3-phosphate (12-methyl-tetradecanoyl, anteiso-C15) | cytoplasm | 2.3.1.51 | ERR2221301.contigs.RAST.CDS.1429 | -
DASYNAI15: anteisopentadecanoyl-phosphatidate cytidylyltransferase | CTP + H+ + 1,2-dianteisopentadecanoyl-sn-glycerol 3-phosphate (12-methyl-tetradecanoyl, anteiso-C15) -> CDP-1,2-dianteisopentadecanoylglycerol (12-methyl-tetradecanoyl, anteiso-C15) + Diphosphate | cytoplasm | 2.7.7.41 | ERR2221301.contigs.RAST.CDS.1376 | -
PGSAAI15: anteisopentadecanoyl-CDPdiacylglycerolsn-glycerol-3-phosphate 3-phosphatidyltransferase | CDP-1,2-dianteisopentadecanoylglycerol (12-methyl-tetradecanoyl, anteiso-C15) + Glycerol 3-phosphate -> CMP + H+ + Phosphatidylglycerophosphate (12-methyl-tetradecanoyl, anteiso-C15) | cytoplasm | 2.7.8.5 | ERR2221301.contigs.RAST.CDS.1619 | -
G3PATAI17: anteisoheptadecanoyl-glycerol-3-phosphate O-acyltransferase | fa12coa,Anteiso-C17:0 CoA Anteisoheptadecanoyl-CoA + Glycerol 3-phosphate -> 1-anteisoheptadecanoyl-sn-glycerol 3-phosphate (14-methyl-hexadecanoyl, anteiso-C17) + CoA | cytoplasm | 2.3.1.15 | ERR2221301.contigs.RAST.CDS.1901 and ERR2221301.contigs.RAST.CDS.1720 | -
ACOAAGPATAI17: anteisoheptadecanoyl-1-acylglycerol-3-phosphate O-acyltransferase | 1-anteisoheptadecanoyl-sn-glycerol 3-phosphate (14-methyl-hexadecanoyl, anteiso-C17) + fa12coa,Anteiso-C17:0 CoA Anteisoheptadecanoyl-CoA -> CoA + 1,2-dianteisoheptadecanoyl-sn-glycerol 3-phosphate (14-methyl-hexadecanoyl, anteiso-C17) | cytoplasm | 2.3.1.51 | ERR2221301.contigs.RAST.CDS.1429 | -
DASYNAI17: anteisoheptadecanoyl-phosphatidate cytidylyltransferase | CTP + H+ + 1,2-dianteisoheptadecanoyl-sn-glycerol 3-phosphate (14-methyl-hexadecanoyl, anteiso-C17) -> CDP-1,2-dianteisoheptadecanoylglycerol (14-methyl-hexadecanoyl, anteiso-C17) + Diphosphate | cytoplasm | 2.7.7.41 | ERR2221301.contigs.RAST.CDS.1376 | -
PGSAAI17: anteisoheptadecanoyl-CDPdiacylglycerolsn-glycerol-3-phosphate 3-phosphatidyltransferase | CDP-1,2-dianteisoheptadecanoylglycerol (14-methyl-hexadecanoyl, anteiso-C17) + Glycerol 3-phosphate -> CMP + H+ + Phosphatidylglycerophosphate (14-methyl-hexadecanoyl, anteiso-C17) | cytoplasm | 2.7.8.5 | ERR2221301.contigs.RAST.CDS.1619 | -
PGPPAI17: anteisoheptadecanoyl-Phosphatidylglycerophosphate phosphohydrolase | H2O + Phosphatidylglycerophosphate (14-methyl-hexadecanoyl, anteiso-C17) -> Phosphatidylglycerol (14-methyl-hexadecanoyl, anteiso-C17) + phosphate | cytoplasm | 3.1.3.27 | - | -
PSSAAI17: anteisoheptadecanoyl-CDPdiacylglycerol-serine O-phosphatidyltransferase | CDP-1,2-dianteisoheptadecanoylglycerol (14-methyl-hexadecanoyl, anteiso-C17) + L-serine -> CMP + H+ + Phosphatidylserine (14-methyl-hexadecanoyl, anteiso-C17) | cytoplasm | 2.7.8.8 | - | -
PSDAI17: anteisoheptadecanoyl-phosphatidylserine decarboxylase | H+ + Phosphatidylserine (14-methyl-hexadecanoyl, anteiso-C17) -> CO2 + Phosphatidylethanolamine (14-methyl-hexadecanoyl, anteiso-C17) | cytoplasm | 4.1.1.65 | - | -
G3PATI14: isotetradecanoyl-glycerol-3-phosphate O-acyltransferase | Glycerol 3-phosphate + H+ + fa1coa,Iso-C14:0 CoA Isotetradecanoyl-CoA -> 1-isotetradecanoyl-sn-glycerol 3-phosphate (12-methyl-tridecanoyl, iso-C14) + CoA | cytoplasm | 2.3.1.15 | ERR2221301.contigs.RAST.CDS.1720 and ERR2221301.contigs.RAST.CDS.1901 | -
ACOAAGPATI14: isotetradecanoyl-1-acylglycerol-3-phosphate O-acyltransferase | 1-isotetradecanoyl-sn-glycerol 3-phosphate (12-methyl-tridecanoyl, iso-C14) + fa1coa,Iso-C14:0 CoA Isotetradecanoyl-CoA -> CoA + H+ + 1,2-diisotetradecanoyl-sn-glycerol 3-phosphate (12-methyl-tridecanoyl, iso-C14) | cytoplasm | 2.3.1.51 | ERR2221301.contigs.RAST.CDS.1429 | -
DASYNI14: isotetradecanoyl-phosphatidate cytidylyltransferase | CTP + H+ + 1,2-diisotetradecanoyl-sn-glycerol 3-phosphate (12-methyl-tridecanoyl, iso-C14) -> CDP-1,2-diisotetradecanoylglycerol (12-methyl-tridecanoyl, iso-C14) + Diphosphate | cytoplasm | 2.7.7.41 | ERR2221301.contigs.RAST.CDS.1376 | -
PGSAI14: isotetradecanoyl-CDPdiacylglycerolsn-glycerol-3-phosphate 3-phosphatidyltransferase | CDP-1,2-diisotetradecanoylglycerol (12-methyl-tridecanoyl, iso-C14) + Glycerol 3-phosphate -> CMP + H+ + Phosphatidylglycerophosphate (12-methyltridecanoyl, iso-C14) | cytoplasm | 2.7.8.5 | ERR2221301.contigs.RAST.CDS.1619 | -
G3PATI15: isopentadecanoyl-glycerol-3-phosphate O-acyltransferase | Glycerol 3-phosphate + H+ + fa3coa,Iso-C15:0 CoA Isopentadecanoyl-CoA -> 1-isopentadecanoyl-sn-glycerol 3-phosphate (13-methyl-tetradecanoyl, iso-C15) + CoA | cytoplasm | 2.3.1.15 | ERR2221301.contigs.RAST.CDS.1901 and ERR2221301.contigs.RAST.CDS.1720 | -
ACOAAGPATI15: isopentadecanoyl-1-acylglycerol-3-phosphate O-acyltransferase | 1-isopentadecanoyl-sn-glycerol 3-phosphate (13-methyl-tetradecanoyl, iso-C15) + fa3coa,Iso-C15:0 CoA Isopentadecanoyl-CoA -> CoA + H+ + 1,2-diisopentadecanoyl-sn-glycerol 3-phosphate (13-methyl-tetradecanoyl, iso-C15) | cytoplasm | 2.3.1.51 | ERR2221301.contigs.RAST.CDS.1429 | -
DASYNI15: isopentadecanoyl-phosphatidate cytidylyltransferase | CTP + H+ + 1,2-diisopentadecanoyl-sn-glycerol 3-phosphate (13-methyl-tetradecanoyl, iso-C15) -> CDP-1,2-diisopentadecanoylglycerol (13-methyl-tetradecanoyl, iso-C15) + Diphosphate | cytoplasm | 2.7.7.41 | ERR2221301.contigs.RAST.CDS.1376 | -
PGSAI15: isopentadecanoyl-CDPdiacylglycerolsn-glycerol-3-phosphate 3-phosphatidyltransferase | CDP-1,2-diisopentadecanoylglycerol (13-methyl-tetradecanoyl, iso-C15) + Glycerol 3-phosphate -> CMP + H+ + Phosphatidylglycerophosphate (13-methyltetradecanoyl, iso-C15) | cytoplasm | 2.7.8.5 | ERR2221301.contigs.RAST.CDS.1619 | -
G3PATI16: isohexadecanoyl-glycerol-3-phosphate O-acyltransferase | Glycerol 3-phosphate + H+ + fa6coa,Iso-C16:0 CoA Isohexadecanoyl-CoA -> 1-isohexadecanoyl-sn-glycerol 3-phosphate (14-methyl-pentadecanoyl, iso-C16) + CoA | cytoplasm | 2.3.1.15 | ERR2221301.contigs.RAST.CDS.1720 and ERR2221301.contigs.RAST.CDS.1901 | -
ACOAAGPATI16: isohexadecanoyl-1-acylglycerol-3-phosphate O-acyltransferase | 1-isohexadecanoyl-sn-glycerol 3-phosphate (14-methyl-pentadecanoyl, iso-C16) + fa6coa,Iso-C16:0 CoA Isohexadecanoyl-CoA -> CoA + H+ + 1,2-diisohexadecanoyl-sn-glycerol 3-phosphate (14-methyl-pentadecanoyl, iso-C16) | cytoplasm | 2.3.1.51 | ERR2221301.contigs.RAST.CDS.1429 | -
DASYNI16: isohexadecanoyl-phosphatidate cytidylyltransferase | CTP + H+ + 1,2-diisohexadecanoyl-sn-glycerol 3-phosphate (14-methyl-pentadecanoyl, iso-C16) -> CDP-1,2-diisohexadecanoylglycerol (14-methyl-pentadecanoyl, iso-C16) + Diphosphate | cytoplasm | 2.7.7.41 | ERR2221301.contigs.RAST.CDS.1376 | -
PGSAI16: isohexadecanoyl-CDPdiacylglycerolsn-glycerol-3-phosphate 3-phosphatidyltransferase | CDP-1,2-diisohexadecanoylglycerol (14-methyl-pentadecanoyl, iso-C16) + Glycerol 3-phosphate -> CMP + H+ + Phosphatidylglycerophosphate (14-methylpentadecanoyl, iso-C16) | cytoplasm | 2.7.8.5 | ERR2221301.contigs.RAST.CDS.1619 | -
G3PATI17: isoheptadecanoyl-glycerol-3-phosphate O-acyltransferase | Glycerol 3-phosphate + fa11coa, Iso-C17:0 CoA Isoheptadecanoyl-CoA -> 1-isoheptadecanoyl-sn-glycerol 3-phosphate (15-methyl-hexadecanoyl, iso-C17) + CoA | cytoplasm | 2.3.1.15 | ERR2221301.contigs.RAST.CDS.1901 and ERR2221301.contigs.RAST.CDS.1720 | -
ACOAAGPATI17: isoheptadecanoyl-1-acylglycerol-3-phosphate O-acyltransferase | 1-isoheptadecanoyl-sn-glycerol 3-phosphate (15-methyl-hexadecanoyl, iso-C17) + fa11coa, Iso-C17:0 CoA Isoheptadecanoyl-CoA -> CoA + 1,2-diisoheptadecanoyl-sn-glycerol 3-phosphate (15-methyl-hexadecanoyl, iso-C17) | cytoplasm | 2.3.1.51 | ERR2221301.contigs.RAST.CDS.1429 | -
DASYNI17: isoheptadecanoyl-phosphatidate cytidylyltransferase | CTP + H+ + 1,2-diisoheptadecanoyl-sn-glycerol 3-phosphate (15-methyl-hexadecanoyl, iso-C17) -> CDP-1,2-diisoheptadecanoylglycerol (15-methyl-hexadecanoyl, iso-C17) + Diphosphate | cytoplasm | 2.7.7.41 | ERR2221301.contigs.RAST.CDS.1376 | -
PGSAI17: isoheptadecanoyl-CDPdiacylglycerolsn-glycerol-3-phosphate 3-phosphatidyltransferase | CDP-1,2-diisoheptadecanoylglycerol (15-methyl-hexadecanoyl, iso-C17) + Glycerol 3-phosphate -> CMP + H+ + Phosphatidylglycerophosphate (15-methyl-hexadecanoyl, iso-C17) | cytoplasm | 2.7.8.5 | ERR2221301.contigs.RAST.CDS.1619 | -
PGPPI17: isoheptadecanoyl-Phosphatidylglycerophosphate phosphohydrolase | H2O + Phosphatidylglycerophosphate (15-methyl-hexadecanoyl, iso-C17) -> Phosphatidylglycerol (15-methyl-hexadecanoyl, iso-C17) + phosphate | cytoplasm | 3.1.3.27 | - | -
PSSAI17: isoheptadecanoyl-CDPdiacylglycerol-serine O-phosphatidyltransferase | CDP-1,2-diisoheptadecanoylglycerol (15-methyl-hexadecanoyl, iso-C17) + L-serine -> CMP + H+ + Phosphatidylserine (15-methyl-hexadecanoyl, iso-C17) | cytoplasm | 2.7.8.8 | - | -
PSDI17: isoheptadecanoyl-phosphatidylserine decarboxylase | H+ + Phosphatidylserine (15-methyl-hexadecanoyl, iso-C17) -> CO2 + Phosphatidylethanolamine (15-methyl-hexadecanoyl, iso-C17) | cytoplasm | 4.1.1.65 | - | -
G3PCT: glycerol-3-phosphate cytidylyltransferase | CTP + Glycerol 3-phosphate + H+ -> CDPglycerol + Diphosphate | cytoplasm | 2.7.7.39 | - | -
G3PD1: Glycerol-3-Phosphate Dehydrogenase (NAD) | Glycerol 3-phosphate + NAD+ <-> Dihydroxyacetone phosphate + H+ + NADH | cytoplasm | 1.1.1.94 | ERR2221301.contigs.RAST.CDS.436 | -
ALKP: Alkaline Phosphatase | Dihydroxyacetone phosphate + H2O -> glycerone + phosphate | cytoplasm | 3.1.3.1 | ERR2221301.contigs.RAST.CDS.316 | -
G3PD2: glycerol-3-phosphate dehydrogenase (NADP) | Glycerol 3-phosphate + NADP+ -> Dihydroxyacetone phosphate + H+ + NADPH | cytoplasm | 1.1.1.94 | ERR2221301.contigs.RAST.CDS.436 | -
G3PD5: glycerol-3-phosphate dehydrogenase (ubiquinone-8) | Glycerol 3-phosphate + Ubiquinone-8 -> Dihydroxyacetone phosphate + Ubiquinol-8 | cytoplasm | 1.1.99.5 | ERR2221301.contigs.RAST.CDS.596 | -
G3PD6: glycerol-3-phosphate dehydrogenase (menaquinone-8) | Glycerol 3-phosphate + Menaquinone 8 -> Dihydroxyacetone phosphate + Menaquinol 8 | cytoplasm | 1.1.99.5 | ERR2221301.contigs.RAST.CDS.596 | -
G3PD7: glycerol-3-phosphate dehydrogenase (demethylmenaquinone-8) | 2-Demethylmenaquinone 8 + Glycerol 3-phosphate -> 2-Demethylmenaquinol 8 + Dihydroxyacetone phosphate | cytoplasm | 1.1.99.5 | ERR2221301.contigs.RAST.CDS.596 | -
G3PD8: glycerol 3 phosphate dehydrogenase FAD | FAD + Glycerol 3-phosphate -> Dihydroxyacetone phosphate + FADH2 | cytoplasm | 1.1.5.3 | ERR2221301.contigs.RAST.CDS.596 | -
PSSA180: Phosphatidylserine syntase (n-C18:0) | CDP-1,2-dioctadecanoylglycerol + L-serine -> CMP + H+ + phosphatidylserine (dioctadecanoyl, n-C18:0) | cytoplasm | 2.7.8.8 | - | -
PSD180: Phosphatidylserine decarboxylase (n-C18:0) | H+ + phosphatidylserine (dioctadecanoyl, n-C18:0) -> CO2 + phosphatidylethanolamine (dioctadecanoyl, n-C18:0) | cytoplasm | 4.1.1.65 | - | -
APAT: apolipoprotein N acyl transferase | Acetyl-CoA + H2O + 2,3,4,5-Tetrahydrodipicolinate <-> N Acetyl L 2 amino 6 oxopimelate + CoA | cytoplasm | 2.3.1.- | ERR2221301.contigs.RAST.CDS.1470 | -
DAGK120: diacylglycerol kinase (n-C12:0) | 1,2-Diacyl-sn-glycerol (didodecanoyl, n-C12:0) + ATP -> ADP + H+ + 1,2-didodecanoyl-sn-glycerol 3-phosphate | cytoplasm | 2.7.1.107 | ERR2221301.contigs.RAST.CDS.1927 | -
DAGK140: diacylglycerol kinase (n-C14:0) | 1,2-Diacyl-sn-glycerol (ditetradecanoyl, n-C14:0) + ATP -> ADP + H+ + 1,2-ditetradecanoyl-sn-glycerol 3-phosphate | cytoplasm | 2.7.1.107 | ERR2221301.contigs.RAST.CDS.1927 | -
DAGK141: diacylglycerol kinase (n-C14:1) | 1,2-Diacyl-sn-glycerol (ditetradec-7-enoyl, n-C14:1) + ATP -> ADP + H+ + 1,2-ditetradec-7-enoyl-sn-glycerol 3-phosphate | cytoplasm | 2.7.1.107 | ERR2221301.contigs.RAST.CDS.1927 | -
DAGK160: diacylglycerol kinase (n-C16:0) | 1,2-Diacyl-sn-glycerol (dihexadecanoyl, n-C16:0) + ATP -> ADP + H+ + 1,2-dihexadecanoyl-sn-glycerol 3-phosphate | cytoplasm | 2.7.1.107 | ERR2221301.contigs.RAST.CDS.1927 | -
DAGK161: diacylglycerol kinase (n-C16:1) | 1,2-Diacyl-sn-glycerol (dihexadec-9-enoyl, n-C16:1) + ATP -> ADP + H+ + 1,2-dihexadec-9-enoyl-sn-glycerol 3-phosphate | cytoplasm | 2.7.1.107 | ERR2221301.contigs.RAST.CDS.1927 | -
DAGK180: diacylglycerol kinase (n-C18:0) | 1,2-Diacyl-sn-glycerol (dioctadecanoyl, n-C18:0) + ATP -> ADP + H+ + 1,2-dioctadecanoyl-sn-glycerol 3-phosphate | cytoplasm | 2.7.1.107 | ERR2221301.contigs.RAST.CDS.1927 | -
DAGK181: diacylglycerol kinase (n-C18:1) | 1,2-Diacyl-sn-glycerol (dioctadec-11-enoyl, n-C18:1) + ATP -> ADP + H+ + 1,2-dioctadec-11-enoyl-sn-glycerol 3-phosphate | cytoplasm | 2.7.1.107 | ERR2221301.contigs.RAST.CDS.1927 | -
GPDDA1: Glycerophosphodiester Phosphodiesterase (Glycerophosphocholine) | sn-Glycero-3-phosphocholine + H2O -> Choline + Glycerol 3-phosphate + H+ | cytoplasm | 3.1.4.2, 3.1.4.46 | ERR2221301.contigs.RAST.CDS.1293 or ERR2221301.contigs.RAST.CDS.760 | -
GPDDA2: Glycerophosphodiester phosphodiesterase (Glycerophosphoethanolamine) | sn-Glycero-3-phosphoethanolamine + H2O -> Ethanolamine + Glycerol 3-phosphate + H+ | cytoplasm | 3.1.4.46 | ERR2221301.contigs.RAST.CDS.1293 or ERR2221301.contigs.RAST.CDS.760 | -
GPDDA4: Glycerophosphodiester phosphodiesterase (Glycerophosphoglycerol) | Glycerophosphoglycerol + H2O -> Glycerol 3-phosphate + Glycerol + H+ | cytoplasm | 3.1.4.46 | ERR2221301.contigs.RAST.CDS.760 or ERR2221301.contigs.RAST.CDS.1293 | -
IAHDGK: anteisoheptadecanoyl-Diacylglycerol kinase | 1,2-Dianteisoheptadecanoyl-sn-glycerol + ATP -> ADP + H+ + 1,2-dianteisoheptadecanoyl-sn-glycerol 3-phosphate (14-methyl-hexadecanoyl, anteiso-C17) | cytoplasm | 2.7.1.107 | ERR2221301.contigs.RAST.CDS.1927 | -
IAPDGK: anteisopentadecanoyl-Diacylglycerol kinase | 1,2-Dianteisopentadecanoyl-sn-glycerol + ATP -> ADP + H+ + 1,2-dianteisopentadecanoyl-sn-glycerol 3-phosphate (12-methyl-tetradecanoyl, anteiso-C15) | cytoplasm | 2.7.1.107 | ERR2221301.contigs.RAST.CDS.1927 | -
IHDGK: isoheptadecanoyl-Diacylglycerol kinase | 1,2-Diisoheptadecanoyl-sn-glycerol + ATP -> ADP + H+ + 1,2-diisoheptadecanoyl-sn-glycerol 3-phosphate (15-methyl-hexadecanoyl, iso-C17) | cytoplasm | 2.7.1.107 | ERR2221301.contigs.RAST.CDS.1927 | -
IHXDGK: isohexadecanoyl-Diacylglycerol kinase | 1,2-Diisohexadecanoyl-sn-glycerol + ATP -> ADP + H+ + 1,2-diisohexadecanoyl-sn-glycerol 3-phosphate (14-methyl-pentadecanoyl, iso-C16) | cytoplasm | 2.7.1.107 | ERR2221301.contigs.RAST.CDS.1927 | -
IPDGK: isopentadecanoyl-Diacylglycerol kinase | 1,2-Diisopentadecanoyl-sn-glycerol + ATP -> ADP + H+ + 1,2-diisopentadecanoyl-sn-glycerol 3-phosphate (13-methyl-tetradecanoyl, iso-C15) | cytoplasm | 2.7.1.107 | ERR2221301.contigs.RAST.CDS.1927 | -
ITDGK: isotetradecanoyl-Diacylglycerol kinase | 1,2-Diisotetradecanoyl-sn-glycerol + ATP -> ADP + H+ + 1,2-diisotetradecanoyl-sn-glycerol 3-phosphate (12-methyl-tridecanoyl, iso-C14) | cytoplasm | 2.7.1.107 | ERR2221301.contigs.RAST.CDS.1927 | -

Genes: ERR2221301.contigs.RAST.CDS.1484, ERR2221301.contigs.RAST.CDS.1429, ERR2221301.contigs.RAST.CDS.316, ERR2221301.contigs.RAST.CDS.1470, ERR2221301.contigs.RAST.CDS.1770, ERR2221301.contigs.RAST.CDS.1927, ERR2221301.contigs.RAST.CDS.1376, ERR2221301.contigs.RAST.CDS.1901, ERR2221301.contigs.RAST.CDS.1720, ERR2221301.contigs.RAST.CDS.436, ERR2221301.contigs.RAST.CDS.596, ERR2221301.contigs.RAST.CDS.718, ERR2221301.contigs.RAST.CDS.597, ERR2221301.contigs.RAST.CDS.1293, ERR2221301.contigs.RAST.CDS.760, ERR2221301.contigs.RAST.CDS.1619